LOC101506390 targets
Cicer arietinum, PlantRegMap

Product: protein ABSCISIC ACID-INSENSITIVE 5
Method: promoter scan with the factor's binding motif, no further support

Genes with the motif in their promoter (850):
AP2 atpF LOC101488251 LOC101488273 LOC101488285 LOC101488328 LOC101488340 LOC101488435 LOC101488469 LOC101488481 LOC101488493 LOC101488541 LOC101488542 LOC101488582 LOC101488583 LOC101488604 LOC101488675 LOC101488685 LOC101488690 LOC101488703 LOC101488720 LOC101488801 LOC101488811 LOC101488815 LOC101488853
LOC101488854 LOC101488863 LOC101488987 LOC101489037 LOC101489118 LOC101489167 LOC101489177 LOC101489192 LOC101489260 LOC101489265 LOC101489302 LOC101489309 LOC101489317 LOC101489416 LOC101489438 LOC101489479 LOC101489510 LOC101489514 LOC101489593 LOC101489622 LOC101489662 LOC101489665 LOC101489696 LOC101489709 LOC101489739
LOC101489793 LOC101489801 LOC101489803 LOC101489838 LOC101489905 LOC101489968 LOC101490073 LOC101490109 LOC101490162 LOC101490169 LOC101490179 LOC101490203 LOC101490229 LOC101490284 LOC101490297 LOC101490383 LOC101490402 LOC101490540 LOC101490641 LOC101490690 LOC101490716 LOC101490723 LOC101490727 LOC101490729 LOC101490745
LOC101490806 LOC101490808 LOC101490818 LOC101490827 LOC101490859 LOC101490939 LOC101490966 LOC101490978 LOC101490979 LOC101491072 LOC101491073 LOC101491083 LOC101491103 LOC101491127 LOC101491170 LOC101491222 LOC101491267 LOC101491304 LOC101491319 LOC101491420 LOC101491499 LOC101491543 LOC101491565 LOC101491641 LOC101491671
LOC101491680 LOC101491712 LOC101491736 LOC101491841 LOC101491907 LOC101491926 LOC101492007 LOC101492009 LOC101492024 LOC101492039 LOC101492053 LOC101492065 LOC101492075 LOC101492095 LOC101492177 LOC101492230 LOC101492268 LOC101492280 LOC101492303 LOC101492310 LOC101492356 LOC101492437 LOC101492498 LOC101492513 LOC101492627
LOC101492633 LOC101492664 LOC101492743 LOC101492767 LOC101492838 LOC101492870 LOC101492884 LOC101492913 LOC101492914 LOC101492920 LOC101492923 LOC101492941 LOC101492954 LOC101492987 LOC101492997 LOC101493048 LOC101493054 LOC101493090 LOC101493160 LOC101493170 LOC101493191 LOC101493209 LOC101493237 LOC101493255 LOC101493327
LOC101493523 LOC101493633 LOC101493642 LOC101493647 LOC101493649 LOC101493680 LOC101493687 LOC101493696 LOC101493701 LOC101493707 LOC101493779 LOC101493781 LOC101493787 LOC101493825 LOC101493861 LOC101493945 LOC101493970 LOC101493984 LOC101494071 LOC101494167 LOC101494199 LOC101494248 LOC101494261 LOC101494311 LOC101494313
LOC101494347 LOC101494392 LOC101494428 LOC101494467 LOC101494565 LOC101494574 LOC101494610 LOC101494666 LOC101494667 LOC101494709 LOC101494726 LOC101494743 LOC101494785 LOC101494795 LOC101494857 LOC101494918 LOC101494974 LOC101495049 LOC101495107 LOC101495142 LOC101495178 LOC101495222 LOC101495249 LOC101495294 LOC101495310
LOC101495370 LOC101495395 LOC101495503 LOC101495507 LOC101495513 LOC101495519 LOC101495531 LOC101495556 LOC101495566 LOC101495601 LOC101495636 LOC101495645 LOC101495753 LOC101495803 LOC101495804 LOC101495807 LOC101495838 LOC101495858 LOC101495898 LOC101495911 LOC101495955 LOC101495966 LOC101496013 LOC101496050 LOC101496085
LOC101496111 LOC101496112 LOC101496127 LOC101496149 LOC101496181 LOC101496205 LOC101496296 LOC101496326 LOC101496327 LOC101496355 LOC101496379 LOC101496406 LOC101496442 LOC101496475 LOC101496544 LOC101496567 LOC101496587 LOC101496663 LOC101496673 LOC101496837 LOC101496854 LOC101496885 LOC101496966 LOC101497009 LOC101497013
LOC101497017 LOC101497053 LOC101497090 LOC101497222 LOC101497226 LOC101497320 LOC101497332 LOC101497363 LOC101497399 LOC101497420 LOC101497426 LOC101497432 LOC101497554 LOC101497641 LOC101497642 LOC101497664 LOC101497699 LOC101497715 LOC101497782 LOC101497785 LOC101497834 LOC101497861 LOC101497863 LOC101497902 LOC101497920
LOC101498008 LOC101498079 LOC101498204 LOC101498217 LOC101498303 LOC101498397 LOC101498415 LOC101498418 LOC101498438 LOC101498481 LOC101498482 LOC101498509 LOC101498598 LOC101498603 LOC101498651 LOC101498675 LOC101498706 LOC101498761 LOC101498807 LOC101498938 LOC101498967 LOC101499028 LOC101499043 LOC101499153 LOC101499163
LOC101499226 LOC101499339 LOC101499399 LOC101499400 LOC101499405 LOC101499458 LOC101499485 LOC101499497 LOC101499500 LOC101499521 LOC101499530 LOC101499591 LOC101499652 LOC101499659 LOC101499677 LOC101499679 LOC101499714 LOC101499800 LOC101499809 LOC101499833 LOC101499866 LOC101499911 LOC101499948 LOC101499953 LOC101499995
LOC101500009 LOC101500016 LOC101500081 LOC101500082 LOC101500168 LOC101500175 LOC101500201 LOC101500277 LOC101500292 LOC101500368 LOC101500441 LOC101500479 LOC101500539 LOC101500545 LOC101500595 LOC101500634 LOC101500635 LOC101500663 LOC101500683 LOC101500721 LOC101500847 LOC101500848 LOC101500872 LOC101500873 LOC101500874
LOC101500881 LOC101500890 LOC101500937 LOC101500943 LOC101500969 LOC101501071 LOC101501090 LOC101501105 LOC101501154 LOC101501167 LOC101501173 LOC101501202 LOC101501214 LOC101501218 LOC101501233 LOC101501262 LOC101501282 LOC101501296 LOC101501302 LOC101501351 LOC101501360 LOC101501379 LOC101501503 LOC101501504 LOC101501548
LOC101501549 LOC101501580 LOC101501665 LOC101501797 LOC101501798 LOC101501840 LOC101501848 LOC101501851 LOC101501859 LOC101501864 LOC101501919 LOC101501979 LOC101501996 LOC101502023 LOC101502214 LOC101502228 LOC101502248 LOC101502279 LOC101502290 LOC101502321 LOC101502334 LOC101502339 LOC101502368 LOC101502456 LOC101502457
LOC101502474 LOC101502509 LOC101502572 LOC101502573 LOC101502581 LOC101502610 LOC101502669 LOC101502695 LOC101502728 LOC101502773 LOC101502794 LOC101502881 LOC101502949 LOC101502973 LOC101503000 LOC101503066 LOC101503117 LOC101503128 LOC101503134 LOC101503135 LOC101503140 LOC101503167 LOC101503182 LOC101503203 LOC101503231
LOC101503259 LOC101503282 LOC101503285 LOC101503321 LOC101503333 LOC101503337 LOC101503340 LOC101503352 LOC101503375 LOC101503409 LOC101503422 LOC101503442 LOC101503465 LOC101503542 LOC101503564 LOC101503571 LOC101503598 LOC101503662 LOC101503692 LOC101503705 LOC101503709 LOC101503775 LOC101503781 LOC101503862 LOC101503887
LOC101503939 LOC101503997 LOC101503998 LOC101504006 LOC101504007 LOC101504036 LOC101504068 LOC101504079 LOC101504080 LOC101504141 LOC101504182 LOC101504193 LOC101504202 LOC101504348 LOC101504359 LOC101504361 LOC101504362 LOC101504372 LOC101504383 LOC101504388 LOC101504389 LOC101504416 LOC101504435 LOC101504460 LOC101504512
LOC101504535 LOC101504538 LOC101504541 LOC101504560 LOC101504589 LOC101504593 LOC101504617 LOC101504625 LOC101504629 LOC101504636 LOC101504681 LOC101504721 LOC101504724 LOC101504730 LOC101504803 LOC101504844 LOC101504920 LOC101504927 LOC101504953 LOC101504954 LOC101504998 LOC101505049 LOC101505058 LOC101505069 LOC101505094
LOC101505095 LOC101505168 LOC101505211 LOC101505259 LOC101505445 LOC101505491 LOC101505503 LOC101505523 LOC101505629 LOC101505632 LOC101505647 LOC101505746 LOC101505765 LOC101505814 LOC101505832 LOC101505837 LOC101505882 LOC101505912 LOC101505927 LOC101505941 LOC101506006 LOC101506009 LOC101506069 LOC101506097 LOC101506148
LOC101506177 LOC101506371 LOC101506417 LOC101506428 LOC101506431 LOC101506443 LOC101506464 LOC101506510 LOC101506632 LOC101506657 LOC101506861 LOC101506893 LOC101506925 LOC101506928 LOC101506933 LOC101507011 LOC101507027 LOC101507056 LOC101507154 LOC101507210 LOC101507256 LOC101507343 LOC101507391 LOC101507520 LOC101507594
LOC101507613 LOC101507618 LOC101507627 LOC101507720 LOC101507729 LOC101507732 LOC101507747 LOC101507796 LOC101507861 LOC101507951 LOC101507984 LOC101508019 LOC101508041 LOC101508104 LOC101508130 LOC101508191 LOC101508290 LOC101508308 LOC101508421 LOC101508467 LOC101508484 LOC101508522 LOC101508543 LOC101508589 LOC101508629
LOC101508739 LOC101508777 LOC101508845 LOC101508883 LOC101508901 LOC101508907 LOC101508947 LOC101509002 LOC101509088 LOC101509089 LOC101509095 LOC101509159 LOC101509185 LOC101509193 LOC101509203 LOC101509281 LOC101509320 LOC101509328 LOC101509365 LOC101509395 LOC101509399 LOC101509401 LOC101509408 LOC101509425 LOC101509441
LOC101509443 LOC101509454 LOC101509522 LOC101509629 LOC101509643 LOC101509644 LOC101509698 LOC101509716 LOC101509718 LOC101509745 LOC101509751 LOC101509756 LOC101509798 LOC101509804 LOC101509820 LOC101509862 LOC101509864 LOC101509868 LOC101509925 LOC101509943 LOC101509945 LOC101509951 LOC101510003 LOC101510054 LOC101510103
LOC101510128 LOC101510131 LOC101510132 LOC101510173 LOC101510197 LOC101510210 LOC101510234 LOC101510275 LOC101510300 LOC101510412 LOC101510419 LOC101510430 LOC101510475 LOC101510486 LOC101510543 LOC101510599 LOC101510640 LOC101510657 LOC101510684 LOC101510704 LOC101510732 LOC101510746 LOC101510808 LOC101510863 LOC101510867
LOC101510900 LOC101510927 LOC101511015 LOC101511036 LOC101511052 LOC101511108 LOC101511188 LOC101511207 LOC101511253 LOC101511268 LOC101511286 LOC101511299 LOC101511377 LOC101511421 LOC101511499 LOC101511548 LOC101511556 LOC101511612 LOC101511673 LOC101511699 LOC101511741 LOC101511786 LOC101511794 LOC101511833 LOC101511847
LOC101511855 LOC101511876 LOC101511884 LOC101511891 LOC101512001 LOC101512058 LOC101512064 LOC101512181 LOC101512295 LOC101512376 LOC101512381 LOC101512393 LOC101512462 LOC101512487 LOC101512528 LOC101512543 LOC101512547 LOC101512552 LOC101512597 LOC101512637 LOC101512748 LOC101512860 LOC101512883 LOC101512886 LOC101512926
LOC101512996 LOC101513118 LOC101513233 LOC101513261 LOC101513296 LOC101513337 LOC101513346 LOC101513434 LOC101513487 LOC101513537 LOC101513571 LOC101513580 LOC101513585 LOC101513632 LOC101513633 LOC101513684 LOC101513693 LOC101513710 LOC101513722 LOC101513745 LOC101513785 LOC101513843 LOC101513873 LOC101513915 LOC101513951
LOC101514011 LOC101514019 LOC101514029 LOC101514053 LOC101514054 LOC101514067 LOC101514136 LOC101514158 LOC101514214 LOC101514238 LOC101514377 LOC101514391 LOC101514410 LOC101514478 LOC101514495 LOC101514558 LOC101514562 LOC101514634 LOC101514684 LOC101514737 LOC101514738 LOC101514753 LOC101514768 LOC101514818 LOC101514858
LOC101514869 LOC101514894 LOC101514929 LOC101514993 LOC101515003 LOC101515011 LOC101515012 LOC101515028 LOC101515113 LOC101515165 LOC101515218 LOC101515276 LOC101515317 LOC101515352 LOC101515378 LOC101515410 LOC101515417 LOC101515431 LOC101515453 LOC101515516 LOC101515560 LOC101515571 LOC101515613 LOC101515666 LOC101515681
LOC101515689 LOC101515698 LOC101515706 LOC101515709 LOC101515767 LOC101515769 LOC101515791 LOC105851110 LOC105851160 LOC105851191 LOC105851220 LOC105851306 LOC105851343 LOC105851502 LOC105851552 LOC105851566 LOC105851668 LOC105851701 LOC105851749 LOC105851755 LOC105851840 LOC105851866 LOC105851893 LOC105851969 LOC105851980
LOC105851993 LOC105852003 LOC105852053 LOC105852126 LOC105852194 LOC105852214 LOC105852264 LOC105852271 LOC105852281 LOC105852283 LOC105852289 LOC105852290 LOC105852294 LOC105852337 LOC105852377 LOC105852399 LOC105852401 LOC105852403 LOC105852518 LOC105852538 LOC105852586 LOC105852590 LOC105852607 LOC105852608 LOC105852644
LOC105852650 LOC105852686 LOC105852691 LOC105852714 LOC105852772 LOC105852826 LOC105852877 LOC105852896 LOC105852928 LOC105852950 LOC105853030 LOC105853063 LOC105853075 LOC105853090 PRP1 TRNAD-GUC TRNAE-UUC TRNAF-GAA TRNAG-GCC TRNAL-CAG TRNAM-CAU TRNAP-AGG TRNAR-CCU TRNAS-UGA UGT78G2
